Pyruvate fermentation in Cetobacterium somerae ATCC BAA-474

Class: Fermentation. Proteins placed by automatic annotation (unreviewed entries).

Sub-pathway: formate from pyruvate
Step 1 of 1: formate C-acetyltransferase (EC 2.3.1.54). Genes: HMPREF0202_01430 (U7VA80)
  formate + acetyl-CoA = pyruvate + CoA [RHEA:11844]
